A KEGG organism pathway
Organism: Candidatus Paraimprobicoccus trichonymphae (Prokaryotes > Bacteria > Clostridia > Paraimprobicoccus)
Genes are placed on KEGG's reference pathway by orthology. The organism may not use every step.

## Genes
* RsTaC01_0711: PolC-type DNA polymerase III [K03763; EC 2.7.7.7]
* RsTaC01_1128: DNA polymerase III subunit gamma/tau [K02343; EC 2.7.7.7]
* RsTaC01_0624: DNA polymerase III subunit delta [K02340; EC 2.7.7.7]
* RsTaC01_0881: DNA polymerase III subunit beta [K02338; EC 2.7.7.7]
* RsTaC01_0995: replicative DNA helicase [K02314; EC 5.6.2.3]
* RsTaC01_0254: DNA primase [K02316; EC 2.7.7.101]
* RsTaC01_0444: single-stranded DNA-binding protein [K03111]
* RsTaC01_0324: DNA polymerase I [K02335; EC 2.7.7.7]
* RsTaC01_0976: NAD-dependent DNA ligase LigA [K01972; EC 6.5.1.2]

This pathway is DNA replication - Candidatus Paraimprobicoccus trichonymphae.
KEGG pathway ptrh03030
Class: Genetic Information Processing > Replication and repair
